Organism: Mus musculus (translated from human by orthology)

Regulation collected from pathway and interaction resources:
Binding partners, no direction known: Ppp1ca [HPRD, SPIKE; PMID 15231748, 16189514]

Target: Tusc3
Identifier: A0A7N9VR83